A KEGG organism pathway
Organism: Poecilia mexicana (shortfin molly) (Eukaryotes > Animals > Fishes > other Teleostei)
Projected from a reference pathway through KEGG orthologs, so not all of it need apply to this organism.

[Reaction sequence 1]
(1) Uracil <=> 5,6-Dihydrouracil. 5,6-Dihydrouracil + NADP+ <=> Uracil + NADPH + H+ (R00978, EC 1.3.1.2). Catalysed by dihydropyrimidine dehydrogenase (NADP+): dpydb (106917803).
(2) 5,6-Dihydrouracil <=> 3-Ureidopropionate. 5,6-Dihydrouracil + H2O <=> 3-Ureidopropionate (R02269, EC 3.5.2.2). Catalysed by dihydropyrimidinase: dpys (106919942).
(3) 3-Ureidopropionate <=> beta-Alanine. 3-Ureidopropionate + H2O <=> beta-Alanine + CO2 + Ammonia (R00905, EC 3.5.1.6). Catalysed by beta-ureidopropionase: upb1 (106930510).
(4) New starting compound: Thymine => (R)-5,6-Dihydrothymine. (R)-5,6-Dihydrothymine + NADP+ <=> Thymine + NADPH + H+ (R01415, EC 1.3.1.2). Catalysed by dihydropyrimidine dehydrogenase (NADP+): dpydb.
(5) (R)-5,6-Dihydrothymine => (R)-3-Ureidoisobutyrate. (R)-5,6-Dihydrothymine + H2O <=> (R)-3-Ureidoisobutyrate (R03055, EC 3.5.2.2). Catalysed by dihydropyrimidinase: dpys.
(6) (R)-3-Ureidoisobutyrate => (R)-3-Amino-2-methylpropanoate. (R)-3-Ureidoisobutyrate + H2O <=> (R)-3-Amino-2-methylpropanoate + CO2 + Ammonia (R04666, EC 3.5.1.6). Catalysed by beta-ureidopropionase: upb1.

[Reaction sequence 2 (genes listed for only part of it)]
(1) Propanoyl-CoA <=> Propenoyl-CoA. Electron-transferring flavoprotein + Propanoyl-CoA <=> Reduced electron-transferring flavoprotein + Propenoyl-CoA (R04432, EC 1.3.8.1). Catalysed by butyryl-CoA dehydrogenase: acads (106926033). Alternatively: Propanoyl-CoA + Oxygen <=> Propenoyl-CoA + Hydrogen peroxide (R12356, EC 1.3.3.6). Catalysed by acyl-CoA oxidase: acox3 (106917261), acox1 (106918964).
(2) Propenoyl-CoA <=> 3-Hydroxypropionyl-CoA. 3-Hydroxypropionyl-CoA <=> Propenoyl-CoA + H2O (R03045, EC 4.2.1.17). Catalysed by enoyl-CoA hydratase: echs1 (106915144); enoyl-CoA hydratase / 3-hydroxyacyl-CoA dehydrogenase / 3,2-trans-enoyl-CoA isomerase: ehhadh (106933048); enoyl-CoA hydratase / long-chain 3-hydroxyacyl-CoA dehydrogenase: hadhab (106927681).
(3) 3-Hydroxypropionyl-CoA <=> 3-Hydroxypropanoate. 3-Hydroxypropanoate + CoA <=> 3-Hydroxypropionyl-CoA + H2O (R03158, EC 3.1.2.4). Catalysed by 3-hydroxyisobutyryl-CoA hydrolase: hibch (106916299).
(4) 3-Hydroxypropanoate <=> 3-Oxopropanoate. Reaction R01608. No gene is listed for this step.
(5) 3-Oxopropanoate => Acetyl-CoA. 3-Oxopropanoate + CoA + NAD+ <=> Acetyl-CoA + CO2 + NADH + H+ (R00705, EC 1.2.1.18, 1.2.1.27). Catalysed by malonate-semialdehyde dehydrogenase (acetylating) / methylmalonate-semialdehyde dehydrogenase: aldh6a1 (106905308), 106922127. Alternatively: 3-Oxopropanoate + CoA + NADP+ <=> Acetyl-CoA + CO2 + NADPH + H+ (R00706, EC 1.2.1.18). Catalysed by malonate-semialdehyde dehydrogenase (acetylating) / methylmalonate-semialdehyde dehydrogenase: aldh6a1, 106922127.

[Further reactions]
beta-Alanine <=> 3-Oxopropanoate. beta-Alanine + 2-Oxoglutarate <=> 3-Oxopropanoate + L-Glutamate (R00908, EC 2.6.1.19). Catalysed by 4-aminobutyrate aminotransferase / (S)-3-amino-2-methylpropionate transaminase: abat (106933365).
Carnosine => beta-Alanine + L-Histidine. Carnosine + H2O <=> beta-Alanine + L-Histidine (R01166, EC 3.4.13.18). Catalysed by cytosolic nonspecific dipeptidase: 106916860, cndp2 (106916861).
L-Aspartate => beta-Alanine. L-Aspartate <=> beta-Alanine + CO2 (R00489, EC 4.1.1.11, 4.1.1.15). Catalysed by glutamate decarboxylase: 106904511, gad1a (106932931), gad2 (106923944); sulfinoalanine decarboxylase / aspartate 1-decarboxylase: csad (106915232), 106917565, 106917573.
Malonyl-CoA => Acetyl-CoA. Malonyl-CoA <=> Acetyl-CoA + CO2 (R00233, EC 4.1.1.9). Catalysed by malonyl-CoA decarboxylase: mlycd (106918847).
Spermine => Spermidine + 3-Aminopropanal. Spermine + Oxygen + H2O <=> Spermidine + 3-Aminopropanal + Hydrogen peroxide (R09076, EC 1.5.3.16). Catalysed by spermine oxidase: smox (106919322).
3-Aminopropanal => beta-Alanine. 3-Aminopropanal + NAD+ + H2O <=> beta-Alanine + NADH + H+ (R00904, EC 1.2.1.3, 1.2.1.5). Catalysed by aldehyde dehydrogenase (NAD+): aldh3a2b (106907007), aldh3a1 (106910168), aldh16a1 (106933118); aldehyde dehydrogenase (NAD(P)+): aldh3b4 (106918406), aldh3b1 (106930209); aldehyde dehydrogenase family 9 member A1: aldh9a1a.1 (106928206), aldh9a1b (106930841); aldehyde dehydrogenase family 7 member A1: aldh7a1 (106930000).
4-Aminobutyraldehyde => 4-Aminobutanoate. 4-Aminobutyraldehyde + NAD+ + H2O <=> 4-Aminobutanoate + NADH + H+ (R02549, EC 1.2.1.3). Catalysed by aldehyde dehydrogenase (NAD+): aldh3a2b, aldh3a1, aldh16a1; aldehyde dehydrogenase family 9 member A1: aldh9a1a.1, aldh9a1b; aldehyde dehydrogenase family 7 member A1: aldh7a1.
1,3-Diaminopropane => 3-Aminopropanal. 1,3-Diaminopropane + Oxygen + H2O <=> 3-Aminopropanal + Ammonia + Hydrogen peroxide (R03139, EC 1.4.3.21). Catalysed by primary-amine oxidase: aoc2 (106907068).

[Compounds on the reference map, across all species]
Acetyl-CoA; L-Aspartate; Malonyl-CoA; beta-Alanine; Propanoyl-CoA; Uracil; L-Histidine; 3-Oxopropanoate; Spermidine; 4-Aminobutanoate; Malonate; Carnosine; 5,6-Dihydrouracil; 4-Aminobutyraldehyde; Spermine; Propynoate; Pantothenate; Propenoyl-CoA; 1,3-Diaminopropane; 3-Hydroxypropanoate; N-Acetyl-beta-alanine; beta-Alanyl-N(pi)-methyl-L-histidine; beta-Alanyl-CoA; 3-Ureidopropionate; D-4'-Phosphopantothenate; Quinolinate; beta-Alanyl-L-arginine; beta-Alanyl-L-lysine; 3-Aminopropanal; 3-Hydroxypropionyl-CoA; beta-Nitropropanoate; 3-Aminopropiononitrile

Name of this pathway: beta-Alanine metabolism - Poecilia mexicana (shortfin molly)
KEGG pathway pmei00410
Class: Metabolism > Metabolism of other amino acids

[Modules complete in this genome]
Pyrimidine degradation, uracil => beta-alanine, thymine => 3-aminoisobutanoate (M00046)

[Related pathways]
Fatty acid biosynthesis; Pyrimidine metabolism; Alanine, aspartate and glutamate metabolism; Arginine and proline metabolism; Propanoate metabolism; Pantothenate and CoA biosynthesis
